Organism: Rouxiella aceris. Proteins placed by automatic annotation (unreviewed entries).

Sub-pathway: L-glutamate and succinate from L-arginine
Step 1 of 5: arginine N-succinyltransferase (EC 2.3.1.109). Genes: astA (GW590_17705, A0A848MK55)
  succinyl-CoA + L-arginine = N(2)-succinyl-L-arginine + CoA + H(+) [RHEA:15185]
Step 2 of 5: N-succinylarginine dihydrolase (EC 3.5.3.23). Genes: astB (GW590_17695, A0A848MLU0)
  N(2)-succinyl-L-arginine + 2 H2O + 2 H(+) = N(2)-succinyl-L-ornithine + 2 NH4(+) + CO2 [RHEA:19533]
Step 4 of 5: succinylglutamate-semialdehyde dehydrogenase (EC 1.2.1.71). Genes: astD (GW590_17700, A0A848MNC9)
  N-succinyl-L-glutamate 5-semialdehyde + NAD(+) + H2O = N-succinyl-L-glutamate + NADH + 2 H(+) [RHEA:10812]
Step 5 of 5: succinylglutamate desuccinylase (EC 3.5.1.96). Genes: astE (GW590_17690, A0A848MRQ4)
  N-succinyl-L-glutamate + H2O = L-glutamate + succinate [RHEA:15169]

Pathway: L-arginine degradation via AST pathway (amino-acid degradation) in Rouxiella aceris.
